Phosphatidylethanolamine biosynthesis in Nocardia brasiliensis ATCC 700358

Class: Phospholipid metabolism. Proteins placed by automatic annotation (unreviewed entries).

Sub-pathway: phosphatidylethanolamine from CDP-diacylglycerol
Step 2 of 2: phosphatidylserine decarboxylase (EC 4.1.1.65). Genes: psd (O3I_039595, K0FDW4)
  a 1,2-diacyl-sn-glycero-3-phospho-L-serine + H(+) = a 1,2-diacyl-sn-glycero-3-phosphoethanolamine + CO2 [RHEA:20828]
